MapMan bin: Cellular respiration > oxidative phosphorylation > NADH dehydrogenase complex > non-core modules > carbonic anhydrase component (gamma-CA)
Species: Brachypodium distachyon
Database: MapMan bin assignment (PLAZA 5.0)
Identifier: 2.4.1.4.10
Parent bin: Cellular respiration > oxidative phosphorylation > NADH dehydrogenase complex > non-core modules

Genes assigned to this bin (2):
- LOC100827465 (gamma carbonic anhydrase 1, mitochondrial)
- LOC100842418 (gamma carbonic anhydrase 2, mitochondrial)
